# Folate transport and metabolism - Apis florea (little honeybee)
KEGG pathway aflr04981
Organism: Apis florea (little honeybee) (Eukaryotes > Animals > Insects > Hymenoptera)
Projected from a reference pathway through KEGG orthologs, so not all of it need apply to this organism.
Class: Organismal Systems > Digestive system

[Genes]
- Dhfr (100872826): dihydrofolate reductase isoform X1 [K00287; EC 1.5.1.3]
- pug (100865515): C-1-tetrahydrofolate synthase, cytoplasmic [K00288; EC 1.5.1.5, 3.5.4.9, 6.3.4.3]
- LOC100863089 (100863089): uncharacterized protein LOC100863089 [K00547; EC 2.1.1.10]
- LOC100863439 (100863439): LOW QUALITY PROTEIN: uncharacterized protein LOC100863439 [K00547; EC 2.1.1.10]
- Ts (100870433): bifunctional dihydrofolate reductase-thymidylate synthase [K00560; EC 2.1.1.45]
- Shmt (100868432): serine hydroxymethyltransferase, cytosolic isoform X1 [K00600; EC 2.1.2.1]
- Fpgs1 (100866431): folylpolyglutamate synthase, mitochondrial isoform X1 [K01930; EC 6.3.2.17]
- Mthfs (105734992): 5-formyltetrahydrofolate cyclo-ligase [K01934; EC 6.3.3.2]
- MRP (100864513): LOW QUALITY PROTEIN: multidrug resistance-associated protein 1 [K05665; EC 7.6.2.3]
- LOC100864601 (100864601): probable multidrug resistance-associated protein lethal(2)03659 isoform X1 [K05673]
- LOC100865424 (100865424): probable multidrug resistance-associated protein lethal(2)03659 [K05673]
- LOC100866883 (100866883): multidrug resistance-associated protein 4 [K05673]
- LOC100867124 (100867124): ATP-binding cassette, subfamily C (CFTR/MRP), member 4 [K05673]
- LOC100872958 (100872958): multidrug resistance-associated protein 4-like isoform X1 [K05673]
- E23 (100863551): ABC transporter G family member 9 isoform X1 [K05681]
- 100865685: uncharacterized protein LOC100865685 isoform X1 [K14613]
- 100869841: methylenetetrahydrofolate reductase isoform X1 [K25004; EC 1.5.1.53]
